Organism: Mycobacterium paraseoulense. Proteins placed by automatic annotation (unreviewed entries).

Sub-pathway: glycine from L-serine
Step 1 of 1: glycine hydroxymethyltransferase (EC 2.1.2.1). Genes: glyA (BST39_13415, A0A1X0IAC0)
  (6R)-5,10-methylene-5,6,7,8-tetrahydrofolate + glycine + H2O = (6S)-5,6,7,8-tetrahydrofolate + L-serine [RHEA:15481]

Pathway: glycine biosynthesis (amino-acid biosynthesis) in Mycobacterium paraseoulense.
